# Selenocompound metabolism - Devosia rhizosphaerae
KEGG pathway dri00450
Organism: Devosia rhizosphaerae (Prokaryotes > Bacteria > Alphaproteobacteria > Devosia)
Derived from the reference map by orthology, which does not show that the pathway is active here.
Only part of this genome's gene assignments is listed here.
Class: Metabolism > Metabolism of other amino acids

Reactions:
  Selenate => Adenylyl selenate. ATP + Selenate <=> Diphosphate + Adenylyl selenate (R04929, EC 2.7.7.4). Catalysed by bifunctional enzyme CysN/CysC: cysN (QOV41_10060); sulfate adenylyltransferase subunit 2: cysD (QOV41_10055).
  L-Selenocystathionine => Selenohomocysteine. L-Selenocystathionine + H2O <=> Selenohomocysteine + Ammonia + Pyruvate (R04941, EC 4.4.1.13). Catalysed by cysteine-S-conjugate beta-lyase: metC (QOV41_10175).
  Selenohomocysteine => L-Selenomethionine. Selenohomocysteine + 5-Methyltetrahydropteroyltri-L-glutamate <=> L-Selenomethionine + Tetrahydropteroyltri-L-glutamate (R09365, EC 2.1.1.13). Catalysed by 5-methyltetrahydrofolate--homocysteine methyltransferase: metH (QOV41_10995).
  L-Selenomethionine => Selenomethionyl-tRNA(Met). ATP + L-Selenomethionine + tRNA(Met) <=> AMP + Diphosphate + Selenomethionyl-tRNA(Met) (R04773, EC 6.1.1.10). Catalysed by methionyl-tRNA synthetase: metG (QOV41_11020).
